Organism: Flavobacterium limnosediminis JC2902. Proteins placed by automatic annotation (unreviewed entries).

Sub-pathway: 1-deoxy-D-xylulose 5-phosphate from D-glyceraldehyde 3-phosphate and pyruvate
Step 1 of 1: 1-deoxy-D-xylulose-5-phosphate synthase (EC 2.2.1.7). Genes: dxs (FLJC2902T_10030, V6SX10)
  D-glyceraldehyde 3-phosphate + pyruvate + H(+) = 1-deoxy-D-xylulose 5-phosphate + CO2 [RHEA:12605]

Pathway: 1-deoxy-D-xylulose 5-phosphate biosynthesis (metabolic intermediate biosynthesis) in Flavobacterium limnosediminis JC2902.
